Organism: Phocaeicola massiliensis B84634 = Timone 84634 = DSM 17679 = JCM 13223. Proteins placed by automatic annotation (unreviewed entries).

Member: tRNA (guanine(46)-N(7))-methyltransferase (EC 2.1.1.33). Genes: trmB (HMPREF1534_00127, U6RRL0)
  guanosine(46) in tRNA + S-adenosyl-L-methionine = N(7)-methylguanosine(46) in tRNA + S-adenosyl-L-homocysteine [RHEA:42708]

Pathway: N(7)-methylguanine-tRNA biosynthesis (trna modification) in Phocaeicola massiliensis B84634 = Timone 84634 = DSM 17679 = JCM 13223.
